One subsystem of EMBL GEMs Kribbella catacumbae DSM 19601, a genome-scale metabolic model of Kribbella catacumbae DSM 19601: 19 reactions and 22 genes.
The model file names no subsystems; reactions are grouped by the subsystem or pathway that their identifiers have in BiGG, VMH, KEGG or MetaCyc, so a group may be only a fragment of its pathway.

1. 3-hydroxyisobutyryl-CoA hydrolase, EC 3.1.2.4
   H2O + (S)-3-Hydroxyisobutyryl-CoA → CoA + H+ + 3-Hydroxy-2-methylpropanoate  (cytosol)

2. 3-hydroxyisobutyrate dehydrogenase, EC 1.1.1.35
   NAD+ + 3-Hydroxy-2-methylpropanoate → H+ + NADH + (S)-Methylmalonate semialdehyde  (cytosol)

3. Acetolactate synthase, EC 2.2.1.6
   H+ + 2 Pyruvate → (S)-2-Acetolactate + CO2  (cytosol)
   Genes: (WP_020392834.1 and WP_020392835.1) or (WP_020392834.1 and WP_085955598.1)

4. Ketol-acid reductoisomerase (2,3-dihydroxy-3-methylbutanoate), EC 1.1.1.86
   (R)-2,3-Dihydroxy-3-methylbutanoate + NADP+ ⇌ (S)-2-Acetolactate + H+ + NADPH  (cytosol)
   Genes: WP_020392833.1

5. Acyl CoA dehydrogenase  isobutyryl CoA, EC 1.3.99.2
   O2 + 2 Isobutyryl-CoA → 2 H2O + 2 2-Methylprop-2-enoyl-CoA  (cytosol)
   Genes: WP_020392132.1

6. Dihydroxy-acid dehydratase (2,3-dihydroxy-3-methylbutanoate), EC 4.2.1.9
   (R)-2,3-Dihydroxy-3-methylbutanoate → 3-Methyl-2-oxobutanoate + H2O  (cytosol)
   Genes: WP_020385131.1 or WP_020385602.1 or WP_020387343.1 or WP_020392836.1

7. 2-isopropylmalate synthase, EC 2.3.3.13
   3-Methyl-2-oxobutanoate + Acetyl-CoA + H2O → 3-Carboxy-3-hydroxy-4-methylpentanoate + CoA + H+  (cytosol)
   Genes: WP_020386026.1 or WP_020392824.1

8. 2-isopropylmalate hydratase, EC 4.2.1.33
   2-Isopropylmaleate + H2O ⇌ 3-Carboxy-3-hydroxy-4-methylpentanoate  (cytosol)
   Genes: WP_020389331.1 and WP_026163138.1

9. Valine transaminase, EC 2.6.1.6
   2-Oxoglutarate + L-Valine ⇌ 3-Methyl-2-oxobutanoate + L-Glutamate  (cytosol)
   Genes: WP_020384755.1 or WP_020390087.1 or WP_020392827.1

10. Isoleucine transaminase, EC 2.6.1.42
   2-Oxoglutarate + L-Isoleucine ⇌ (S)-3-Methyl-2-oxopentanoate + L-Glutamate  (cytosol)
   Genes: WP_020384755.1 or WP_020390087.1 or WP_020392827.1

11. Leucine transaminase, EC 2.6.1.67
   2-Oxoglutarate + L-Leucine ⇌ 4-Methyl-2-oxopentanoate + L-Glutamate  (cytosol)
   Genes: WP_020384755.1 or WP_020392827.1

12. Leucine transaminase (irreversible), EC 2.6.1.67
   4-Methyl-2-oxopentanoate + L-Glutamate → 2-Oxoglutarate + L-Leucine  (cytosol)
   Genes: WP_020390087.1

13. 3-isopropylmalate dehydrogenase, EC 1.1.1.85
   3-Carboxy-2-hydroxy-4-methylpentanoate + NAD+ → 3-Carboxy-4-methyl-2-oxopentanoate + H+ + NADH  (cytosol)
   Genes: WP_020392828.1

14. 2-Oxo-4-methyl-3-carboxypentanoate decarboxylation, EC 1.1.1.85
   3-Carboxy-4-methyl-2-oxopentanoate + H+ → 4-Methyl-2-oxopentanoate + CO2  (cytosol)
   Genes: none (spontaneous)

15. 3-isopropylmalate dehydratase, EC 4.2.1.33
   3-Carboxy-2-hydroxy-4-methylpentanoate ⇌ 2-Isopropylmaleate + H2O  (cytosol)
   Genes: WP_020389331.1 and WP_026163138.1

16. L-threonine deaminase, EC 4.3.1.19
   L-Threonine → 2-Oxobutanoate + Ammonium  (cytosol)
   Genes: WP_020385513.1 or WP_020389012.1 or WP_020390036.1 or WP_020390289.1 or WP_020391693.1

17. 2-aceto-2-hydroxybutanoate synthase, EC 2.2.1.6
   2-Oxobutanoate + H+ + Pyruvate → (S)-2-Aceto-2-hydroxybutanoate + CO2  (cytosol)

18. Ketol-acid reductoisomerase (2-Acetolactate), EC 1.1.1.86
   (S)-2-Aceto-2-hydroxybutanoate + H+ + NADPH ⇌ (R)-2,3-Dihydroxy-3-methylpentanoate + NADP+  (cytosol)
   Genes: WP_020392833.1

19. Dihydroxy-acid dehydratase (2,3-dihydroxy-3-methylpentanoate), EC 4.2.1.9
   (R)-2,3-Dihydroxy-3-methylpentanoate → (S)-3-Methyl-2-oxopentanoate + H2O  (cytosol)
   Genes: WP_020385131.1 or WP_020385602.1 or WP_020387343.1

Genes: WP_020392834.1, WP_020392835.1, WP_085955598.1, WP_020392132.1, WP_020385131.1, WP_020385602.1, WP_020387343.1, WP_020392836.1, WP_020384755.1, WP_020390087.1, WP_020392827.1, WP_020392828.1, WP_020389331.1, WP_026163138.1, WP_020386026.1, WP_020392824.1, WP_020392833.1, WP_020385513.1, WP_020389012.1, WP_020390036.1, WP_020390289.1, WP_020391693.1

Subsystem: Valine, leucine, and isoleucine metabolism